N(7)-methylguanine-tRNA biosynthesis in Ferrimonas aestuarii

Class: tRNA modification. Proteins placed by automatic annotation (unreviewed entries).

Member: tRNA (guanine(46)-N(7))-methyltransferase (EC 2.1.1.33). Genes: trmB (FCL42_19280, A0A4U1BGN8)
  guanosine(46) in tRNA + S-adenosyl-L-methionine = N(7)-methylguanosine(46) in tRNA + S-adenosyl-L-homocysteine [RHEA:42708]
